Organism: Rattus norvegicus (translated from human by orthology)
Evidence: text mining, prediction, high-throughput screens or automatic expansion of pathway diagrams; not curated as such by hand

Text-mined or predicted regulation:
- Transcription factors without a cited paper, each regulates transcription of [this gene product]: A0A8I5ZMQ8, Egr1, Foxa1, Mitf [PAZAR, DoRothEA confidence D]; A6KC47, Spi1 [ARACNe-GTEx, PAZAR, DoRothEA confidence D]

Target: A6HZX3
Identifier: A6HZX3